Pathway: Atrazine degradation - Actinacidiphila bryophytorum
KEGG pathway abry00791
Organism: Actinacidiphila bryophytorum (Prokaryotes > Bacteria > Actinomycetota > Actinacidiphila)
Derived from the reference map by orthology, which does not show that the pathway is active here.
Class: Metabolism > Xenobiotics biodegradation and metabolism

## Reactions
Urea => CO2. Urea + H2O <=> CO2 + 2 Ammonia (R00131, EC 3.5.1.5). Catalysed by urease subunit alpha: NYE86_16210; urease subunit beta: NYE86_16205; urease subunit gamma: NYE86_16200.
Urea => Urea-1-carboxylate. ATP + Urea + HCO3- <=> ADP + Orthophosphate + Urea-1-carboxylate (R00774, EC 6.3.4.6). Catalysed by urea/guanidine carboxylase: uca (NYE86_11615).
Urea-1-carboxylate => CO2. Urea-1-carboxylate + H2O <=> 2 CO2 + 2 Ammonia (R00005, EC 3.5.1.54). Catalysed by allophanate hydrolase: atzF (NYE86_11610).
Urea => HCO3-. Urea + 2 H2O <=> HCO3- + 2 Ammonia (R13420, EC 3.5.1.5). Catalysed by urease subunit alpha: NYE86_16210; urease subunit beta: NYE86_16205; urease subunit gamma: NYE86_16200.
ATP + Guanidine + HCO3- <=> ADP + Orthophosphate + Carboxyguanidine (R13626, EC 6.3.4.26). Catalysed by urea/guanidine carboxylase: uca.
Carboxyguanidine + H2O <=> Urea-1-carboxylate + Ammonia (R13628, EC 3.5.1.140). Catalysed by carboxyguanidine deiminase: NYE86_11625; carboxyguanidine deiminase: NYE86_11620.
